Pathway: Ether lipid metabolism - Comamonas aquatica
KEGG pathway caqt00565
Organism: Comamonas aquatica (Prokaryotes > Bacteria > Betaproteobacteria > Comamonas)
Projected from a reference pathway through KEGG orthologs, so not all of it need apply to this organism.
Class: Metabolism > Lipid metabolism

Reactions:
  O-1-Alk-1-enyl-2-acyl-sn-glycero-3-phosphoethanolamine => 1-(1-Alkenyl)-sn-glycero-3-phosphoethanolamine. O-1-Alk-1-enyl-2-acyl-sn-glycero-3-phosphoethanolamine + H2O <=> 1-(1-Alkenyl)-sn-glycero-3-phosphoethanolamine + Carboxylate (R07379, EC 3.1.1.4). Catalysed by phospholipase A1/A2: KAQ61_18030.
  1-Radyl-2-acyl-sn-glycero-3-phosphocholine => 1-Organyl-2-lyso-sn-glycero-3-phosphocholine. 1-Radyl-2-acyl-sn-glycero-3-phosphocholine + H2O <=> 1-Organyl-2-lyso-sn-glycero-3-phosphocholine + Carboxylate (R07387, EC 3.1.1.4). Catalysed by phospholipase A1/A2: KAQ61_18030.
